# N-Glycan biosynthesis - Carya illinoinensis (pecan)
KEGG pathway cill00510
Organism: Carya illinoinensis (pecan) (Eukaryotes > Plants > Eudicots > Walnut family)
Genes are placed on KEGG's reference pathway by orthology. The organism may not use every step.
Class: Metabolism > Glycan biosynthesis and metabolism

N-glycans or asparagine-linked glycans are major constituents of glycoproteins in eukaryotes. N-glycans are covalently attached to asparagine with the consensus sequence of Asn-X-Ser/Thr by an N-glycosidic bond, GlcNAc b1- Asn. Biosynthesis of N-glycans begins on the cytoplasmic face of the ER membrane with the transferase reaction of UDP-GlcNAc and the lipid-like precursor P-Dol (dolichol phosphate) to generate GlcNAc a1- PP-Dol. After sequential addition of monosaccharides by ALG glycosyltransferases, the N-glycan precursor is attached by the OST (oligosaccharyltransferase) complex to the polypeptide chain that is being synthesized and translocated through the ER membrane. The protein-bound N-glycan precursor is subsequently trimmed, extended, and modified in the ER and Golgi by a complex series of reactions catalyzed by membrane-bound glycosidases and glycosyltransferases. N-glycans thus synthesized are classified into three types: high-mannose type, complex type, and hybrid type. Defects in N-glycan biosynthesis lead to a variety of human diseases known as congenital disorders of glycosylation.

[N-glycan precursor biosynthesis (module M00055, complete in this genome)]
(1) Dolichyl phosphate => N-Acetyl-D-glucosaminyldiphosphodolichol. UDP-N-acetyl-alpha-D-glucosamine + Dolichyl phosphate <=> UMP + N-Acetyl-D-glucosaminyldiphosphodolichol (R05969, EC 2.7.8.15). Catalysed by UDP-N-acetylglucosamine--dolichyl-phosphate N-acetylglucosaminephosphotransferase: 122275779, 122279526.
(2) N-Acetyl-D-glucosaminyldiphosphodolichol => N,N'-Chitobiosyldiphosphodolichol. UDP-N-acetyl-D-glucosamine + N-Acetyl-D-glucosaminyldiphosphodolichol <=> UDP + N,N'-Chitobiosyldiphosphodolichol (R05970, EC 2.4.1.141). Catalysed by beta-1,4-N-acetylglucosaminyltransferase: 122315845; beta-1,4-N-acetylglucosaminyltransferase: 122279148.
(3) N,N'-Chitobiosyldiphosphodolichol => (GlcNAc)2 (Man)1 (PP-Dol)1. GDP-D-mannose + N,N'-Chitobiosyldiphosphodolichol <=> GDP + G00003 (R05972, EC 2.4.1.142). Catalysed by beta-1,4-mannosyltransferase: 122314816.
(4) (GlcNAc)2 (Man)1 (PP-Dol)1 => (GlcNAc)2 (Man)2 (PP-Dol)1. GDP-D-mannose + G00003 <=> GDP + G00004 (R05973, EC 2.4.1.132). Catalysed by alpha-1,3/alpha-1,6-mannosyltransferase: 122281435.
(5) (GlcNAc)2 (Man)2 (PP-Dol)1 => (GlcNAc)2 (Man)3 (PP-Dol)1. GDP-D-mannose + G00004 <=> GDP + G00005 (R06238, EC 2.4.1.257). Catalysed by alpha-1,3/alpha-1,6-mannosyltransferase: 122281435.
(6) (GlcNAc)2 (Man)3 (PP-Dol)1 => (GlcNAc)2 (Man)4 (PP-Dol)1. G00005 + GDP-D-mannose <=> G10526 + GDP (R06127, EC 2.4.1.131). Catalysed by alpha-1,2-mannosyltransferase: 122292199.
(7) (GlcNAc)2 (Man)4 (PP-Dol)1 => (GlcNAc)2 (Man)5 (PP-Dol)1. G10526 + GDP-D-mannose <=> G00006 + GDP (R06128, EC 2.4.1.131). Catalysed by alpha-1,2-mannosyltransferase: 122292199.
(8) (GlcNAc)2 (Man)5 (PP-Dol)1 => (GlcNAc)2 (Man)6 (PP-Dol)1. Dolichyl phosphate D-mannose + G00006 <=> Dolichyl phosphate + G10595 (R06258, EC 2.4.1.258). Catalysed by alpha-1,3-mannosyltransferase: 122316532.
(9) (GlcNAc)2 (Man)6 (PP-Dol)1 => (GlcNAc)2 (Man)7 (PP-Dol)1. Dolichyl phosphate D-mannose + G10595 <=> Dolichyl phosphate + G10596 (R06259, EC 2.4.1.259). Catalysed by alpha-1,2-mannosyltransferase: 122281706.
(10) (GlcNAc)2 (Man)7 (PP-Dol)1 => (GlcNAc)2 (Man)8 (PP-Dol)1. Dolichyl phosphate D-mannose + G10596 <=> Dolichyl phosphate + G10597 (R06260, EC 2.4.1.260). Catalysed by alpha-1,6-mannosyltransferase: 122292695.
(11) (GlcNAc)2 (Man)8 (PP-Dol)1 => (GlcNAc)2 (Man)9 (PP-Dol)1. Dolichyl phosphate D-mannose + G10597 <=> Dolichyl phosphate + G00007 (R06261, EC 2.4.1.261). Catalysed by alpha-1,2-mannosyltransferase: 122281706.
(12) From the substrate of step 1: Dolichyl phosphate => Dolichyl beta-D-glucosyl phosphate. UDP-glucose + Dolichyl phosphate <=> UDP + Dolichyl beta-D-glucosyl phosphate (R01005, EC 2.4.1.117). Catalysed by dolichyl-phosphate beta-glucosyltransferase: 122290979, 122301402.
(13) Dolichyl beta-D-glucosyl phosphate + (GlcNAc)2 (Man)9 (PP-Dol)1 => (Glc)1 (GlcNAc)2 (Man)9 (PP-Dol)1. Dolichyl D-glucosyl phosphate + G00007 <=> Dolichyl phosphate + G10598 (R06262, EC 2.4.1.267). Catalysed by alpha-1,3-glucosyltransferase: 122309307, 122314192.
(14) (Glc)1 (GlcNAc)2 (Man)9 (PP-Dol)1 => (Glc)2 (GlcNAc)2 (Man)9 (PP-Dol)1. Dolichyl D-glucosyl phosphate + G10598 <=> Dolichyl phosphate + G10599 (R06263, EC 2.4.1.265). Catalysed by alpha-1,3-glucosyltransferase: 122291751.
(15) (Glc)2 (GlcNAc)2 (Man)9 (PP-Dol)1 => (Glc)3 (GlcNAc)2 (Man)9 (PP-Dol)1. Dolichyl D-glucosyl phosphate + G10599 <=> Dolichyl phosphate + G00008 (R06264, EC 2.4.1.256). Catalysed by alpha-1,2-glucosyltransferase: 122276486.

[N-glycan precursor trimming (module M00073, complete in this genome)]
(1) (Glc)3 (GlcNAc)2 (Man)9 (Asn)1 => (Glc)2 (GlcNAc)2 (Man)9 (Asn)1. H2O + G00009 <=> beta-D-Glucose + G00171 (R05979, EC 3.2.1.106). Catalysed by mannosyl-oligosaccharide glucosidase: 122310741.
(2) (Glc)2 (GlcNAc)2 (Man)9 (Asn)1 => (Glc)1 (GlcNAc)2 (Man)9 (Asn)1. H2O + G00171 <=> D-Glucose + G00010 (R05980, EC 3.2.1.207). Catalysed by mannosyl-oligosaccharide alpha-1,3-glucosidase: 122303341, 122307266.
(3) (Glc)1 (GlcNAc)2 (Man)9 (Asn)1 => (GlcNAc)2 (Man)9 (Asn)1. H2O + G00010 <=> D-Glucose + G00011 (R05981, EC 3.2.1.207). Catalysed by mannosyl-oligosaccharide alpha-1,3-glucosidase: 122303341, 122307266.
(4) (GlcNAc)2 (Man)9 (Asn)1 => (GlcNAc)2 (Man)8 (Asn)1. H2O + G00011 <=> D-Mannose + G10694 (R06722, EC 3.2.1.209). Catalysed by endoplasmic reticulum Man9GlcNAc2 1,2-alpha-mannosidase: 122275973.
(5) (GlcNAc)2 (Man)8 (Asn)1 => (GlcNAc)2 (Man)5 (Asn)1. G10694 + 3 H2O <=> G00012 + 3 D-Mannose (R12479, EC 3.2.1.113). Catalysed by mannosyl-oligosaccharide alpha-1,2-mannosidase: 122312951, 122315691.

[Further reactions]
- (GlcNAc)3 (Man)5 (Asn)1 => (GlcNAc)3 (Man)3 (Asn)1. G00013 + 2 H2O <=> G00014 + 2 alpha-D-Mannose (R05984, EC 3.2.1.114). Catalysed by alpha-mannosidase II: 122302525.
- (GlcNAc)3 (Man)3 (Asn)1 => (GlcNAc)4 (Man)3 (Asn)1. UDP-N-acetyl-D-glucosamine + G00014 <=> UDP + G00015 (R05985, EC 2.4.1.143). Catalysed by alpha-1,6-mannosyl-glycoprotein beta-1,2-N-acetylglucosaminyltransferase: 122306159.
- (GlcNAc)4 (Man)3 (Asn)1 => (GlcNAc)5 (Man)3 (Asn)1. UDP-N-acetyl-D-glucosamine + G00015 <=> UDP + G00019 (R05986, EC 2.4.1.144). Catalysed by beta-1,4-mannosyl-glycoprotein beta-1,4-N-acetylglucosaminyltransferase: 122302656, 122305159, 122306866, 122308088, 122310950, 122313846.
- (Glc)3 (GlcNAc)2 (Man)9 (PP-Dol)1 + Protein asparagine => Dolichyl diphosphate + (Glc)3 (GlcNAc)2 (Man)9 (Asn)1. Protein asparagine + G00008 <=> Dolichyl diphosphate + G00009 (R05976, EC 2.4.99.18). Catalysed by dolichyl-diphosphooligosaccharide---protein glycosyltransferase: 122295857, 122304754; dolichyl-diphosphooligosaccharide---protein glycosyltransferase subunit 1 (ribophorin I): 122274784, 122289233, 122316522; dolichyl-diphosphooligosaccharide---protein glycosyltransferase subunit 2 (ribophorin II): 122305349, 122306048; dolichyl-diphosphooligosaccharide---protein glycosyltransferase subunit DAD1/OST2: 122281438, 122290312; dolichyl-diphosphooligosaccharide---protein glycosyltransferase subunit DDOST/WBP1: 122311110; dolichyl-diphosphooligosaccharide---protein glycosyltransferase subunit MAGT1/TUSC3: 122276074; oligosaccharyltransferase complex subunit OSTC: 122314830, 122317972; transmembrane protein 258: 122304357, 122308475; dolichyl-diphosphooligosaccharide--protein glycosyltransferase subunit KCP2: 122296315.
- Dolichol => Dolichyl phosphate. CTP + Dolichol <=> CDP + Dolichyl phosphate (R01018, EC 2.7.1.108). Catalysed by dolichol kinase: 122292017.
- GDP-mannose + Dolichyl phosphate => Dolichyl phosphate D-mannose. GDP-mannose + Dolichyl phosphate <=> GDP + Dolichyl phosphate D-mannose (R01009, EC 2.4.1.83). Catalysed by dolichol-phosphate mannosyltransferase: 122314709; dolichol phosphate-mannose biosynthesis regulatory protein: 122282758, 122290514; dolichol-phosphate mannosyltransferase subunit 3: 122295657, 122308983.
- (GlcNAc)2 (Man)5 (Asn)1 => (GlcNAc)3 (Man)5 (Asn)1. UDP-N-acetyl-D-glucosamine + G00012 <=> UDP + G00013 (R05983, EC 2.4.1.101). Catalysed by alpha-1,3-mannosyl-glycoprotein beta-1,2-N-acetylglucosaminyltransferase: 122309223, 122313559.
- Dolichyl diphosphate => Dolichyl phosphate. Dolichyl diphosphate + H2O <=> Dolichyl phosphate + Orthophosphate (R01004, EC 3.6.1.43). Catalysed by dolichyldiphosphatase: 122277296, 122279691.
- Polyprenol => Dolichol. Dolichol + NADP+ <=> Polyprenol + NADPH + H+ (R12299, EC 1.3.1.94). Catalysed by 3-oxo-5-alpha-steroid 4-dehydrogenase 3 / polyprenol reductase: 122309886, 122313174.
- ditrans,polycis-Polyprenal => Dolichal. Dolichal + NADP+ <=> ditrans,polycis-Polyprenal + NADPH + H+ (R13444, EC 1.3.1.94). Catalysed by 3-oxo-5-alpha-steroid 4-dehydrogenase 3 / polyprenol reductase: 122309886, 122313174.

[Interactions and regulation (reference wiring, genes placed by orthology)]
- 122275973 [MAN1B] is linked to 122312951 [MAN1A_C]/122315691 [MAN1A_C] (relation type not given).
- 122312951 [MAN1A_C]/122315691 [MAN1A_C] is linked to 122309223 [MGAT1]/122313559 [MGAT1] (relation type not given).

[Compounds on the reference map, across all species]
GDP-mannose; Dolichyl phosphate; Dolichol; Dolichyl diphosphate; Dolichyl beta-D-glucosyl phosphate; Protein asparagine; Dolichyl phosphate D-mannose; Polyprenol; ditrans,polycis-Polyprenal; Dolichal; N-Acetyl-D-glucosaminyldiphosphodolichol; N,N'-Chitobiosyldiphosphodolichol; (GlcNAc)2 (Man)1 (PP-Dol)1; (GlcNAc)2 (Man)2 (PP-Dol)1; (GlcNAc)2 (Man)3 (PP-Dol)1; (GlcNAc)2 (Man)5 (PP-Dol)1; (GlcNAc)2 (Man)9 (PP-Dol)1; (Glc)3 (GlcNAc)2 (Man)9 (PP-Dol)1; (Glc)3 (GlcNAc)2 (Man)9 (Asn)1; (Glc)1 (GlcNAc)2 (Man)9 (Asn)1; (GlcNAc)2 (Man)9 (Asn)1; (GlcNAc)2 (Man)5 (Asn)1; (GlcNAc)3 (Man)5 (Asn)1; (GlcNAc)3 (Man)3 (Asn)1; (GlcNAc)4 (Man)3 (Asn)1; Core fucose; (Gal)2 (GlcNAc)4 (LFuc)1 (Man)3 (Asn)1; DS 3; (GlcNAc)5 (Man)3 (Asn)1; (GlcNAc)5 (Man)3 (Asn)1; (GlcNAc)6 (Man)3 (Asn)1; (GlcNAc)7 (Man)3 (Asn)1; (Glc)2 (GlcNAc)2 (Man)9 (Asn)1; (GlcNAc)2 (Man)4 (PP-Dol)1; (GlcNAc)2 (Man)6 (PP-Dol)1; (GlcNAc)2 (Man)7 (PP-Dol)1; (GlcNAc)2 (Man)8 (PP-Dol)1; (Glc)1 (GlcNAc)2 (Man)9 (PP-Dol)1; (Glc)2 (GlcNAc)2 (Man)9 (PP-Dol)1; (GlcNAc)2 (Man)8 (Asn)1

[Modules complete in this genome]
- N-glycan precursor biosynthesis (M00055)
- N-glycosylation by oligosaccharyltransferase (M00072)
- N-glycan precursor trimming (M00073)

[Related pathways]
- Fructose and mannose metabolism; Other glycan degradation; Various types of N-glycan biosynthesis; Amino sugar and nucleotide sugar metabolism; Glycosylphosphatidylinositol (GPI)-anchor biosynthesis; Terpenoid backbone biosynthesis
